Organism: Haloplasma contractile SSD-17B. Proteins placed by automatic annotation (unreviewed entries).

Member: aldose 1-epimerase (EC 5.1.3.3). Genes: HLPCO_000710 (U2EEH2)
  alpha-D-glucose = beta-D-glucose [RHEA:10264]

Pathway: hexose metabolism (carbohydrate metabolism) in Haloplasma contractile SSD-17B.
